A KEGG organism pathway
Organism: Nanorana parkeri (Xizang Plateau frog) (Eukaryotes > Animals > Amphibians > Anura)
Derived from the reference map by orthology, which does not show that the pathway is active here.

## Reaction sequence 1
1. L-Lysine => N6-(L-1,3-Dicarboxypropyl)-L-lysine. N6-(L-1,3-Dicarboxypropyl)-L-lysine + NADP+ + H2O <=> L-Lysine + 2-Oxoglutarate + NADPH + H+ (R00716, EC 1.5.1.8). Catalysed by alpha-aminoadipic semialdehyde synthase: AASS (108788040).
2. N6-(L-1,3-Dicarboxypropyl)-L-lysine <=> L-2-Aminoadipate 6-semialdehyde. N6-(L-1,3-Dicarboxypropyl)-L-lysine + NAD+ + H2O <=> L-Glutamate + L-2-Aminoadipate 6-semialdehyde + NADH + H+ (R02313, EC 1.5.1.9). Catalysed by alpha-aminoadipic semialdehyde synthase: AASS.
3. L-2-Aminoadipate 6-semialdehyde => L-2-Aminoadipate. L-2-Aminoadipate 6-semialdehyde + NAD+ + H2O <=> L-2-Aminoadipate + NADH + H+ (R03102, EC 1.2.1.31). Catalysed by aldehyde dehydrogenase family 7 member A1: ALDH7A1 (108799792). Alternatively: L-2-Aminoadipate 6-semialdehyde + NADP+ + H2O <=> L-2-Aminoadipate + NADPH + H+ (R03103, EC 1.2.1.31). Catalysed by aldehyde dehydrogenase family 7 member A1: ALDH7A1.
4. L-2-Aminoadipate <=> 2-Oxoadipate. L-2-Aminoadipate + 2-Oxoglutarate <=> 2-Oxoadipate + L-Glutamate (R01939, EC 2.6.1.39). Catalysed by kynurenine/2-aminoadipate aminotransferase: AADAT (108789894).
5. 2-Oxoadipate + Enzyme N6-(lipoyl)lysine => [Dihydrolipoyllysine-residue succinyltransferase] S-glutaryldihydrolipoyllysine. 2-Oxoadipate + Enzyme N6-(lipoyl)lysine <=> [Dihydrolipoyllysine-residue succinyltransferase] S-glutaryldihydrolipoyllysine + CO2 (R01940, EC 1.2.4.-). Catalysed by 2-oxoadipate dehydrogenase E1 component: DHTKD1 (108784821). Alternatively: 2-Oxoadipate + Thiamin diphosphate <=> 4-Carboxy-1-hydroxybutyryl-ThPP + CO2 (R13166, EC 1.2.4.-). Catalysed by 2-oxoadipate dehydrogenase E1 component: DHTKD1. Then: 4-Carboxy-1-hydroxybutyryl-ThPP + Enzyme N6-(lipoyl)lysine <=> [Dihydrolipoyllysine-residue succinyltransferase] S-glutaryldihydrolipoyllysine + Thiamin diphosphate (R13167, EC 1.2.4.-). Catalysed by 2-oxoadipate dehydrogenase E1 component: DHTKD1.
6. [Dihydrolipoyllysine-residue succinyltransferase] S-glutaryldihydrolipoyllysine => Glutaryl-CoA. Glutaryl-CoA + Enzyme N6-(dihydrolipoyl)lysine <=> CoA + [Dihydrolipoyllysine-residue succinyltransferase] S-glutaryldihydrolipoyllysine (R02571, EC 2.3.1.61). Catalysed by 2-oxoglutarate dehydrogenase E2 component (dihydrolipoamide succinyltransferase): DLST (108802998).
Alternative to steps 5-6: 2-Oxoadipate => Glutaryl-CoA. 2-Oxoadipate + CoA + NAD+ <=> Glutaryl-CoA + CO2 + NADH + H+ (R01933, EC 1.2.1.-). Catalysed by dihydrolipoyl dehydrogenase: 108803439; 2-oxoglutarate dehydrogenase E2 component (dihydrolipoamide succinyltransferase): DLST; 2-oxoadipate dehydrogenase E1 component: DHTKD1.
7. New starting compound: Enzyme N6-(dihydrolipoyl)lysine => Enzyme N6-(lipoyl)lysine. Enzyme N6-(dihydrolipoyl)lysine + NAD+ <=> Enzyme N6-(lipoyl)lysine + NADH + H+ (R07618, EC 1.8.1.4). Catalysed by dihydrolipoyl dehydrogenase: 108803439.
8. From the product of step 6: Glutaryl-CoA => Crotonoyl-CoA. Glutaryl-CoA + Electron-transferring flavoprotein <=> Crotonoyl-CoA + Reduced electron-transferring flavoprotein + CO2 (R02488, EC 1.3.8.6). Catalysed by glutaryl-CoA dehydrogenase: GCDH (108801526).
9. Crotonoyl-CoA => (S)-3-Hydroxybutanoyl-CoA. (S)-3-Hydroxybutanoyl-CoA <=> Crotonoyl-CoA + H2O (R03026, EC 4.2.1.17). Catalysed by enoyl-CoA hydratase: ECHS1 (108793157); enoyl-CoA hydratase / 3-hydroxyacyl-CoA dehydrogenase / 3,2-trans-enoyl-CoA isomerase: EHHADH (108795601); enoyl-CoA hydratase / long-chain 3-hydroxyacyl-CoA dehydrogenase: HADHA (108803249).
10. (S)-3-Hydroxybutanoyl-CoA <=> Acetoacetyl-CoA. (S)-3-Hydroxybutanoyl-CoA + NAD+ <=> Acetoacetyl-CoA + NADH + H+ (R01975, EC 1.1.1.35). Catalysed by 3-hydroxyacyl-CoA dehydrogenase: HADH (108785417); enoyl-CoA hydratase / 3-hydroxyacyl-CoA dehydrogenase / 3,2-trans-enoyl-CoA isomerase: EHHADH.

## Further reactions
Acetoacetyl-CoA => Acetyl-CoA. 2 Acetyl-CoA <=> CoA + Acetoacetyl-CoA (R00238, EC 2.3.1.9). Catalysed by acetyl-CoA C-acetyltransferase: ACAT1 (108786849), ACAT2 (108794550).
L-Pipecolate => (S)-2,3,4,5-Tetrahydropyridine-2-carboxylate. L-Pipecolate + Oxygen <=> (S)-2,3,4,5-Tetrahydropyridine-2-carboxylate + Hydrogen peroxide (R02204, EC 1.5.3.7). Catalysed by sarcosine oxidase / L-pipecolate oxidase: PIPOX (108792615).
Protein lysine => Procollagen 5-hydroxy-L-lysine. Protein lysine + 2-Oxoglutarate + Oxygen <=> Procollagen 5-hydroxy-L-lysine + Succinate + CO2 (R03376, EC 1.14.11.4). Catalysed by procollagen-lysine,2-oxoglutarate 5-dioxygenase 1: PLOD1 (108799425); procollagen-lysine,2-oxoglutarate 5-dioxygenase 2: PLOD2 (108798039); lysyl hydroxylase/galactosyltransferase/glucosyltransferase: PLOD3 (108800474).
Procollagen 5-hydroxy-L-lysine => 5-(D-Galactosyloxy)-L-lysine-procollagen. UDP-alpha-D-galactose + Procollagen 5-hydroxy-L-lysine <=> UDP + 5-(D-Galactosyloxy)-L-lysine-procollagen (R03380, EC 2.4.1.50). Catalysed by collagen beta-1,O-galactosyltransferase: COLGALT2 (108784216), COLGALT1 (108797752), 108802361; lysyl hydroxylase/galactosyltransferase/glucosyltransferase: PLOD3.
L-Hydroxylysine => 5-Phosphooxy-L-lysine. GTP + L-Hydroxylysine <=> GDP + 5-Phosphooxy-L-lysine (R03378, EC 2.7.1.81). Catalysed by hydroxylysine kinase: HYKK (108792705).
Protein lysine => Protein N6-methyl-L-lysine. Protein lysine + S-Adenosyl-L-methionine <=> Protein N6-methyl-L-lysine + S-Adenosyl-L-homocysteine (R03875, EC 2.1.1.354, 2.1.1.355, 2.1.1.356, 2.1.1.357, 2.1.1.360, 2.1.1.361, 2.1.1.364, 2.1.1.367, 2.1.1.370, 2.1.1.371, 2.1.1.60). Catalysed by [histone H3]-lysine9 N-methyltransferase (ecotropic virus integration site 1 protein): MECOM (108788059); [histone H3]-lysine4 N-trimethyltransferase ASH1L: ASH1L (108794233); [histone H3]-lysine4 N-trimethyltransferase MLL1: KMT2A (108794984); [histone H3]-lysine4 N-trimethyltransferase MLL2: KMT2D (108791395); [histone H3]-lysine4 N-trimethyltransferase MLL3: KMT2C (108784343); [histone H3]-lysine4 N-trimethyltransferase MLL5: KMT2E (108795231); [histone H3]-lysine9 N-trimethyltransferase SUV39H: SUV39H1 (108788266), SUV39H2 (108794066); [histone H3]-lysine9 N-trimethyltransferase EHMT: EHMT2 (108786543), EHMT1 (108794390); [histone H3]-lysine4 N-trimethyltransferase SETD1: SETD1B (108787262), SETD1A (108800988); [histone H3]-lysine36 N-dimethyltransferase NSD2: NSD2 (108788842); [histone H3]-lysine4 N-dimethyltransferase / [histone H3]-lysine27 N-dimethyltransferase: NSD3 (108800629); [histone H3]-lysine4/36 N-trimethyltransferase SMYD: SMYD2 (108783805), SMYD3 (108787486), SMYD1 (108796886); [histone H3]-lysine79 N-trimethyltransferase: 108801355; [histone H4]-lysine20 N-methyltransferase SETD8: KMT5A (108787307); [histone H3]-lysine27 N-trimethyltransferase EZH2: EZH2 (108794364); [histone H3]-lysine4 N-methyltransferase: SETD7 (108787523); [histone H3]-lysine9 N-trimethyltransferase PRDM2: PRDM2 (108783946); [histone H3]-lysine36 N-dimethyltransferase SETMAR: 108791911; [histone H3]-lysine4 N-trimethyltransferase MLL4: KMT2B (108799776); [histone H3]-lysine36 N-dimethyltransferase NSD1: NSD1 (108783740); [histone H3]-lysine27 N-trimethyltransferase EZH1: EZH1 (108796324); [histone H3]-lysine9 N-trimethyltransferase SETDB2: SETDB2 (108797823); calmodulin-lysine N-methyltransferase: CAMKMT (108804503); [histone H4]-lysine20 N-methyltransferase PRDM6: PRDM6 (108799254); [histone H3]-lysine9 N-methyltransferase: PRDM16 (108784020).
Protein N6-methyl-L-lysine => Protein N6,N6-dimethyl-L-lysine. S-Adenosyl-L-methionine + Protein N6-methyl-L-lysine <=> S-Adenosyl-L-homocysteine + Protein N6,N6-dimethyl-L-lysine (R04866, EC 2.1.1.354, 2.1.1.355, 2.1.1.356, 2.1.1.357, 2.1.1.360, 2.1.1.362, 2.1.1.370, 2.1.1.371, 2.1.1.60). Catalysed by [histone H3]-lysine4 N-trimethyltransferase ASH1L: ASH1L; [histone H3]-lysine4 N-trimethyltransferase MLL1: KMT2A; [histone H3]-lysine4 N-trimethyltransferase MLL2: KMT2D; [histone H3]-lysine4 N-trimethyltransferase MLL3: KMT2C; [histone H3]-lysine4 N-trimethyltransferase MLL5: KMT2E; [histone H3]-lysine9 N-trimethyltransferase SUV39H: SUV39H1, SUV39H2; [histone H3]-lysine9 N-trimethyltransferase EHMT: EHMT2, EHMT1; [histone H3]-lysine4 N-trimethyltransferase SETD1: SETD1B, SETD1A; [histone H3]-lysine36 N-dimethyltransferase NSD2: NSD2; [histone H3]-lysine4 N-dimethyltransferase / [histone H3]-lysine27 N-dimethyltransferase: NSD3; [histone H3]-lysine4/36 N-trimethyltransferase SMYD: SMYD2, SMYD3, SMYD1; [histone H3]-lysine79 N-trimethyltransferase: 108801355; [histone H4]-N-methyl-L-lysine20 N-methyltransferase: KMT5B (108784118), 108795144; [histone H3]-lysine27 N-trimethyltransferase EZH2: EZH2; [histone H3]-lysine9 N-trimethyltransferase PRDM2: PRDM2; [histone H3]-lysine36 N-dimethyltransferase SETMAR: 108791911; [histone H3]-lysine4 N-trimethyltransferase MLL4: KMT2B; [histone H3]-lysine36 N-dimethyltransferase NSD1: NSD1; [histone H3]-lysine27 N-trimethyltransferase EZH1: EZH1; [histone H3]-lysine9 N-trimethyltransferase SETDB2: SETDB2; calmodulin-lysine N-methyltransferase: CAMKMT.
Protein N6,N6-dimethyl-L-lysine => Protein N6,N6,N6-trimethyl-L-lysine. S-Adenosyl-L-methionine + Protein N6,N6-dimethyl-L-lysine <=> S-Adenosyl-L-homocysteine + Protein N6,N6,N6-trimethyl-L-lysine (R04867, EC 2.1.1.354, 2.1.1.355, 2.1.1.356, 2.1.1.360, 2.1.1.366, 2.1.1.60). Catalysed by [histone H3]-lysine4 N-trimethyltransferase ASH1L: ASH1L; [histone H3]-lysine4 N-trimethyltransferase MLL1: KMT2A; [histone H3]-lysine4 N-trimethyltransferase MLL2: KMT2D; [histone H3]-lysine4 N-trimethyltransferase MLL3: KMT2C; [histone H3]-lysine4 N-trimethyltransferase MLL5: KMT2E; [histone H3]-lysine9 N-trimethyltransferase SUV39H: SUV39H1, SUV39H2; [histone H3]-lysine9 N-trimethyltransferase EHMT: EHMT2, EHMT1; [histone H3]-N6,N6-dimethyl-lysine9 N-methyltransferase: SETDB1 (108789810); [histone H3]-lysine4 N-trimethyltransferase SETD1: SETD1B, SETD1A; [histone H3]-lysine36 N-dimethyltransferase NSD2: NSD2; [histone H3]-lysine4 N-dimethyltransferase / [histone H3]-lysine27 N-dimethyltransferase: NSD3; [histone H3]-lysine4/36 N-trimethyltransferase SMYD: SMYD2, SMYD3, SMYD1; [histone H3]-lysine79 N-trimethyltransferase: 108801355; [histone H3]-lysine27 N-trimethyltransferase EZH2: EZH2; [histone H3]-lysine9 N-trimethyltransferase PRDM2: PRDM2; [histone H3]-lysine4 N-trimethyltransferase MLL4: KMT2B; [histone H3]-lysine36 N-dimethyltransferase NSD1: NSD1; [histone H3]-lysine27 N-trimethyltransferase EZH1: EZH1; [histone H3]-lysine9 N-trimethyltransferase SETDB2: SETDB2; calmodulin-lysine N-methyltransferase: CAMKMT.
N6,N6,N6-Trimethyl-L-lysine => (3S)-3-Hydroxy-N6,N6,N6-trimethyl-L-lysine. N6,N6,N6-Trimethyl-L-lysine + 2-Oxoglutarate + Oxygen <=> (3S)-3-Hydroxy-N6,N6,N6-trimethyl-L-lysine + Succinate + CO2 (R03451, EC 1.14.11.8). Catalysed by trimethyllysine dioxygenase: TMLHE (108797003).
4-Trimethylammoniobutanal => 4-Trimethylammoniobutanoate. 4-Trimethylammoniobutanal + NAD+ + H2O <=> 4-Trimethylammoniobutanoate + NADH + H+ (R03283, EC 1.2.1.3, 1.2.1.47). Catalysed by aldehyde dehydrogenase (NAD+): ALDH2 (108788543), ALDH3A2 (108791076), ALDH1B1 (108799809), ALDH16A1 (108801638); aldehyde dehydrogenase family 9 member A1: ALDH9A1 (108798628); aldehyde dehydrogenase family 7 member A1: ALDH7A1.
4-Trimethylammoniobutanoate => Carnitine. 4-Trimethylammoniobutanoate + 2-Oxoglutarate + Oxygen <=> Carnitine + Succinate + CO2 (R02397, EC 1.14.11.1). Catalysed by gamma-butyrobetaine dioxygenase: BBOX1 (108793134).

The pathway described above: Lysine degradation - Nanorana parkeri (Xizang Plateau frog)
KEGG pathway npr00310
Class: Metabolism > Amino acid metabolism

## Modules complete in this genome
Lysine degradation, lysine => saccharopine => acetoacetyl-CoA (M00032)
